Pathway: Pantothenate and CoA biosynthesis - Andreesenella acetica
KEGG pathway cace00770
Organism: Andreesenella acetica (Prokaryotes > Bacteria > Clostridia > Andreesenella)
Genes are placed on KEGG's reference pathway by orthology. The organism may not use every step.
Class: Metabolism > Metabolism of cofactors and vitamins

## Coenzyme A biosynthesis, pantothenate => CoA (module M00120, complete in this genome)
(1) Pantothenate => D-4'-Phosphopantothenate. ATP + Pantothenate <=> ADP + D-4'-Phosphopantothenate (R03018, EC 2.7.1.33). Catalysed by type III pantothenate kinase: coaX (CACET_c36730).
(2) D-4'-Phosphopantothenate => (R)-4'-Phosphopantothenoyl-L-cysteine. CTP + D-4'-Phosphopantothenate + L-Cysteine <=> CMP + Diphosphate + (R)-4'-Phosphopantothenoyl-L-cysteine (R04231, EC 6.3.2.5). Catalysed by phosphopantothenoylcysteine decarboxylase / phosphopantothenate---cysteine ligase: coaBC (CACET_c20960).
(3) (R)-4'-Phosphopantothenoyl-L-cysteine => Pantetheine 4'-phosphate. (R)-4'-Phosphopantothenoyl-L-cysteine <=> Pantetheine 4'-phosphate + CO2 (R03269, EC 4.1.1.36). Catalysed by phosphopantothenoylcysteine decarboxylase / phosphopantothenate---cysteine ligase: coaBC.
(4) Pantetheine 4'-phosphate <=> Dephospho-CoA. ATP + Pantetheine 4'-phosphate <=> Diphosphate + Dephospho-CoA (R03035, EC 2.7.7.3). Catalysed by pantetheine-phosphate adenylyltransferase: coaD (CACET_c20750).
(5) Dephospho-CoA => CoA. ATP + Dephospho-CoA <=> ADP + CoA (R00130, EC 2.7.1.24). Catalysed by dephospho-CoA kinase: coaE (CACET_c14600).

## Further reactions
* 2-Dehydropantoate <=> (R)-Pantoate. (R)-Pantoate + NADP+ <=> 2-Dehydropantoate + NADPH + H+ (R02472, EC 1.1.1.169). Catalysed by 2-dehydropantoate 2-reductase: CACET_c22710.
* L-Valine <=> 3-Methyl-2-oxobutanoic acid. L-Valine + 2-Oxoglutarate <=> 3-Methyl-2-oxobutanoic acid + L-Glutamate (R01214, EC 2.6.1.42). Catalysed by branched-chain amino acid aminotransferase: CACET_c02970, pabC2 (CACET_c09200), ilvE (CACET_c37800).
* CoA + Apo-[acyl-carrier protein] => Acyl-carrier protein + Adenosine 3',5'-bisphosphate. CoA + Apo-[acyl-carrier protein] <=> Adenosine 3',5'-bisphosphate + Acyl-carrier protein (R01625, EC 2.7.8.7). Catalysed by holo-[acyl-carrier protein] synthase: acpS (CACET_c33220).
* Pyruvate => (S)-2-Acetolactate. (S)-2-Acetolactate + CO2 <=> 2 Pyruvate (R00226, EC 2.2.1.6). Catalysed by acetolactate synthase I/II/III large subunit: ilvB1 (CACET_c09920), ilvB2 (CACET_c24200); acetolactate synthase I/III small subunit: ilvH (CACET_c09850), ilvA2 (CACET_c24190).
* (S)-2-Acetolactate => (R)-2,3-Dihydroxy-3-methylbutanoate. (R)-2,3-Dihydroxy-3-methylbutanoate + NADP+ <=> (S)-2-Acetolactate + NADPH + H+ (R04439, EC 1.1.1.86). Catalysed by ketol-acid reductoisomerase: ilvC (CACET_c09860).
* (R)-2,3-Dihydroxy-3-methylbutanoate => 3-Methyl-2-oxobutanoic acid. (R)-2,3-Dihydroxy-3-methylbutanoate <=> 3-Methyl-2-oxobutanoic acid + H2O (R04441, EC 4.2.1.9). Catalysed by dihydroxy-acid dehydratase: ilvD1 (CACET_c02880), ilvD2 (CACET_c06530), ilvD3 (CACET_c38190).
* Pantetheine => Pantetheine 4'-phosphate. ATP + Pantetheine <=> ADP + Pantetheine 4'-phosphate (R02971, EC 2.7.1.33). Catalysed by type III pantothenate kinase: coaX.
* N-((R)-Pantothenoyl)-L-cysteine => (R)-4'-Phosphopantothenoyl-L-cysteine. ATP + N-((R)-Pantothenoyl)-L-cysteine <=> ADP + (R)-4'-Phosphopantothenoyl-L-cysteine (R04391, EC 2.7.1.33). Catalysed by type III pantothenate kinase: coaX.

## Modules complete in this genome
* Valine/isoleucine biosynthesis, pyruvate => valine / 2-oxobutanoate => isoleucine (M00019)
* Coenzyme A biosynthesis, pantothenate => CoA (M00120)
